Pathway: Ribosome - Dermacoccus nishinomiyaensis
KEGG pathway dni03010
Organism: Dermacoccus nishinomiyaensis (Prokaryotes > Bacteria > Actinomycetota > Dermacoccus)
Derived from the reference map by orthology, which does not show that the pathway is active here.
Class: Genetic Information Processing > Translation

[Genes]
- HX89_08570: 16S ribosomal RNA [K01977]
- HX89_11150: 16S ribosomal RNA [K01977]
- HX89_13370: 16S ribosomal RNA [K01977]
- HX89_08565: 23S ribosomal RNA [K01980]
- HX89_11145: 23S ribosomal RNA [K01980]
- HX89_13365: 23S ribosomal RNA [K01980]
- HX89_08560: 5S ribosomal RNA [K01985]
- HX89_11140: 5S ribosomal RNA [K01985]
- HX89_13360: 5S ribosomal RNA [K01985]
- rpsA (HX89_07980): 30S ribosomal protein S1 [K02945]
- HX89_09590: 30S ribosomal protein S2 [K02967]
- HX89_03800: 30S ribosomal protein S3 [K02982]
- HX89_03910: 30S ribosomal protein S4 [K02986]
- HX89_03855: 30S ribosomal protein S5 [K02988]
- HX89_00400: 30S ribosomal protein S6 [K02990]
- HX89_03720: 30S ribosomal protein S7 [K02992]
- HX89_03840: 30S ribosomal protein S8 [K02994]
- HX89_03940: 30S ribosomal protein S9 [K02996]
- HX89_03765: 30S ribosomal protein S10 [K02946]
- HX89_03905: 30S ribosomal protein S11 [K02948]
- HX89_03715: 30S ribosomal protein S12 [K02950]
- HX89_03900: 30S ribosomal protein S13 [K02952]
- rpsN (HX89_03835): 30S ribosomal protein S14 [K02954]
- HX89_05500: 30S ribosomal protein S15 [K02956]
- HX89_09665: 30S ribosomal protein S16 [K02959]
- HX89_03815: 30S ribosomal protein S17 [K02961]
- HX89_00390: 30S ribosomal protein S18 [K02963]
- HX89_03790: 30S ribosomal protein S19 [K02965]
- HX89_05760: 30S ribosomal protein S20 [K02968]
- HX89_03670: 50S ribosomal protein L1 [K02863]
- HX89_03785: 50S ribosomal protein L2 [K02886]
- HX89_03770: 50S ribosomal protein L3 [K02906]
- HX89_03775: 50S ribosomal protein L4 [K02926]
- HX89_03830: 50S ribosomal protein L5 [K02931]
- HX89_03845: 50S ribosomal protein L6 [K02933]
- HX89_00385: 50S ribosomal protein L9 [K02939]
- HX89_03690: 50S ribosomal protein L10 [K02864]
- HX89_03665: 50S ribosomal protein L11 [K02867]
- HX89_03695: 50S ribosomal protein L7 [K02935]
- HX89_03935: 50S ribosomal protein L13 [K02871]
- HX89_03820: 50S ribosomal protein L14 [K02874]
- HX89_03865: 50S ribosomal protein L15 [K02876]
- HX89_03805: 50S ribosomal protein L16 [K02878]
- HX89_03920: 50S ribosomal protein L17 [K02879]
- HX89_03850: 50S ribosomal protein L18 [K02881]
- rplS (HX89_09645): 50S ribosomal protein L19 [K02884]
- HX89_08640: 50S ribosomal protein L20 [K02887]
- HX89_09350: 50S ribosomal protein L21 [K02888]
- HX89_03795: 50S ribosomal protein L22 [K02890]
- HX89_03780: 50S ribosomal protein L23 [K02892]
- HX89_03825: 50S ribosomal protein L24 [K02895]
- HX89_11225: 50S ribosomal protein L25 [K02897]
- HX89_09345: 50S ribosomal protein L27 [K02899]
- HX89_09820: 50S ribosomal protein L28 [K02902]
- HX89_03810: 50S ribosomal protein L29 [K02904]
- HX89_03860: 50S ribosomal protein L30 [K02907]
- HX89_04780: 50S ribosomal protein L31 [K02909]
- HX89_09790: 50S ribosomal protein L32 [K02911]
- HX89_01710: 50S ribosomal protein L33 [K02913]
- HX89_03625: 50S ribosomal protein L33 [K02913]
- HX89_00655: 50S ribosomal protein L34 [K02914]
- HX89_08645: 50S ribosomal protein L35 [K02916]
- rpmJ (HX89_03895): 50S ribosomal protein L36 [K02919]
